IMP biosynthesis via salvage pathway in Kocuria palustris PEL

Class: Purine metabolism. Proteins placed by automatic annotation (unreviewed entries).

Sub-pathway: IMP from hypoxanthine
Step 1 of 1: hypoxanthine phosphoribosyltransferase (EC 2.4.2.8). Genes: C884_01547 (M2XEF4)
  GMP + diphosphate = guanine + 5-phospho-alpha-D-ribose 1-diphosphate [RHEA:25424]
  IMP + diphosphate = hypoxanthine + 5-phospho-alpha-D-ribose 1-diphosphate [RHEA:17973]
